# dental caries

Organism: Mus musculus
Source: Rat Genome Database disease ontology annotations
Evidence codes: ISO sequence orthology

A teeth hard tissue disease that is characterized by damage to a tooth that can happen when decay-causing bacteria in your mouth make acids that attack the tooth’s surface, or enamel.

Genes annotated directly (3):
- Bcor (BCL6 interacting corepressor): susceptibility, ISO PMID:23470693
- H2-Ab1 (histocompatibility 2, class II antigen A, beta 1): ISO PMID:29594988
- Il1b (interleukin 1 beta): ISO PMID:30803280

Further genes annotated to more specific terms (3):
- Alb (albumin)
- Camp (cathelicidin antimicrobial peptide)
- Fpr2 (formyl peptide receptor 2)

Identifier: DOID:216
Synonyms: carious dentin; Dental caries extending into pulp; Dental caries of smooth surface; Dental caries pit and fissure; Dental Decay; Dental White Spot
Parent terms: is a bacterial infectious disease; is a teeth hard tissue disease; is a Tooth Demineralization
Child terms with annotated genes: dentin caries (2); root caries (1)
